Amino acids and related molecules in Microtetraspora malaysiensis NBRC 100735
Subsystem of EMBL GEMs Microtetraspora malaysiensis NBRC 100735, a genome-scale metabolic model of Microtetraspora malaysiensis NBRC 100735. It holds 10 reactions and 9 genes.
The model file names no subsystems; reactions are grouped by the subsystem or pathway that their identifiers have in BiGG, VMH, KEGG or MetaCyc, so a group may be only a fragment of its pathway.

1. Acetylornithine deacetylase, EC 3.5.1.14, 3.5.1.16
   N2-Acetyl-L-ornithine + H2O => Acetate + L Ornithine  (cytosol)
   Genes: WP_067132054.1

2. Ornithine transaminase, EC 2.6.1.13
   2-Oxoglutarate + L Ornithine => L-Glutamate + L-Glutamate 5-semialdehyde  (cytosol)
   Genes: WP_067132516.1

3. Arginase, EC 3.5.3.1
   L-Arginine + H2O => Urea + L Ornithine  (cytosol)
   Genes: WP_067136454.1

4. D alanyl aminopeptidase, EC 3.4.13.22
   D-Alanyl-D-alanine + H2O => 2 D-Alanine  (extracellular space)
   Genes: WP_067125591.1

5. Dihydroxy acid dehydratase  2 3 dihydroxy 3 methylpentanoate
   (R)-2,3-Dihydroxy-3-methylpentanoate => H2O + R 2 Oxo 3 methylpentanoate  (cytosol)
   Genes: WP_067137175.1

6. Isoleucine dehydrogenase, EC 1.4.1.20, 1.4.1.9
   H2O + L-Isoleucine + NAD+ <=> H+ + NADH + Ammonium + R 2 Oxo 3 methylpentanoate  (cytosol)
   Genes: WP_084259324.1

7. Gamma glutamyltransferase, EC 3.4.19, 3.4.19.13
   Reduced glutathione + H2O <=> Cys-Gly + L-Glutamate  (extracellular space)
   Genes: WP_067129130.1

8. Imidazolonepropionase, EC 3.5.2, 3.5.2.7
   H2O + 4-Imidazolone-5-propanoate => N-Formimidoyl-L-glutamate  (cytosol)
   Genes: WP_067124745.1

9. 5 deoxyribos 5 ylhomocysteinase, EC 4.4.1.21
   H2O + S-Ribosyl-L-homocysteine => L-Homocysteine + D-Ribose  (cytosol)

10. Tryptophanase  L cysteine, EC 4.4.1.1, 4.4.1.28, 4.4.1.8
   L-Cysteine + H2O => H+ + Hydrogen sulfide + Ammonium + Pyruvate  (cytosol)
   Genes: WP_067128864.1